L-lysine biosynthesis via AAA pathway in Arenibacter palladensis

Class: Amino-acid biosynthesis. Proteins placed by automatic annotation (unreviewed entries).

Sub-pathway: L-lysine from L-alpha-aminoadipate (fungal route)
Step 3 of 3: saccharopine dehydrogenase (NAD(+), L-lysine-forming) (EC 1.5.1.7). Genes: SAMN03080594_111130 (A0A1M5GMP8)
  L-saccharopine + NAD(+) + H2O = L-lysine + 2-oxoglutarate + NADH + H(+) [RHEA:12440]
